Pathway: Bacterial secretion system - Empedobacter brevis
KEGG pathway ebv03070
Organism: Empedobacter brevis (Prokaryotes > Bacteria > Bacteroidota > Empedobacter)
Projected from a reference pathway through KEGG orthologs, so not all of it need apply to this organism.
Class: Environmental Information Processing > Membrane transport

Gram-negative bacteria secrete a wide range of proteins whose functions include biogenesis of organelles, such as pilli and flagella, nutrient acquisition, virulence, and efflux of drugs and other toxins. Six distinct secretion systems have been shown to mediate protein export through the inner and outer membranes of Gram-negative bacteria. These pathways are highly conserved throughout the Gram-negative bacterial species. In Gram-positive bacteria, secreted proteins are commonly translocated across the single membrane by the Sec pathway or the two-arginine (Tat) pathway.

Genes:
* F0358_01340: TolC family protein [K12340]
* F0358_02875: TolC family protein [K12340]
* F0358_06530: TolC family protein [K12340]
* F0358_10345: TolC family protein [K12340]
* F0358_11320: TolC family protein [K12340]
* F0358_12795: TolC family protein [K12340]
* F0358_14295: TolC family protein [K12340]
* secD (F0358_14760): protein translocase subunit SecD [K12257]
* secE (F0358_02545): preprotein translocase subunit SecE [K03073]
* secG (F0358_07625): preprotein translocase subunit SecG [K03075]
* secY (F0358_01895): preprotein translocase subunit SecY [K03076]
* yajC (F0358_02295): preprotein translocase subunit YajC [K03210]
* yidC (F0358_02100): membrane protein insertase YidC [K03217]
* secA (F0358_09985): preprotein translocase subunit SecA [K03070; EC 7.4.2.8]
* ftsY (F0358_01780): signal recognition particle-docking protein FtsY [K03110]
* F0358_12915: signal recognition particle protein [K03106; EC 3.6.5.4]
* F0358_03940: twin-arginine translocase TatA/TatE family subunit [K03116]
* tatC (F0358_07085): twin-arginine translocase subunit TatC [K03118]
